IgSF CAM signaling - Etheostoma spectabile (orangethroat darter)
KEGG pathway esp04517
Organism: Etheostoma spectabile (orangethroat darter) (Eukaryotes > Animals > Fishes > other Teleostei)
Projected from a reference pathway through KEGG orthologs, so not all of it need apply to this organism.

## Interactions and regulation (reference wiring, genes placed by orthology)
* Key: -> activation, -| inhibition, => induced expression, =| repressed expression, --- binding, -+- dissociation, ..> indirect effect, -/- lost interaction, ... state change.
* f11r.1 --- f11r.1
* f11r.1 -> afdnb/afdna; rapgef6/rapgef2b; the complex of pard3ab/116672026 [PARD3] + pard6b/pard6a/pard6gb + prkci; tjp1a group (tjp1a, tjp1b, tjp2b, tjp2a)
* rapgef6/rapgef2b -> rap1aa/116688344 [RAP1A]
* afdnb/afdna -> rap1aa/116688344 [RAP1A]
* ezra/ezrb --- actb1/actb2/116689954 [ACTB_G1]
* ntn1b --- dcc
* dcc -> ptk2aa/116691433 [PTK2]; nck1b; pak1; plcg1 group (plcg1, 116695236 [PLCG1], 116693373 [PLCG2], 116693374 [PLCG2])
* ptk2aa/116691433 [PTK2] -> fynb group (fynb, src, 116669655 [FYN], 116679832 [FYN], 116687594 [SRC])
* fynb group -> rhoca group (rhoca, rhoaa, rhoab, 116687703 [RHOA], 116692455 [RHOA])
* plcg1 group -> D-myo-Inositol 1,4,5-trisphosphate
* pak1 -> cdc42 group (cdc42, cdc42l, 116692170 [CDC42], 116701833 [CDC42]); rac1/rac1b
* nck1b -> cdc42 group; rac1/rac1b
* ntn1b --- dcc
* dcc -> ptpn11b/ptpn11a
* src/116687594 [SRC] -> dcc (phosphorylation)
* ptk2aa/116691433 [PTK2] -> dcc (phosphorylation)
* itga5/itgb3a/116670728 [ITGB3] --- f11r.1
* zmp:0000001082/itgb2 --- f11r.1
* jam2a group (jam2a, jam2b, jam3a, jam3b) --- jam2a/jam2b
* jam2a/jam2b -> the complex of pard3ab/116672026 [PARD3] + pard6b/pard6a/pard6gb + prkci; tjp1a group
* itga4/itgb1a/116698833 [ITGB1] --- jam2a/jam2b
* jam2a group --- jam3a/jam3b
* jam3a/jam3b -> the complex of pard3ab/116672026 [PARD3] + pard6b/pard6a/pard6gb + prkci; tjp1a group
* itgb2/116671445 [ITGAM] --- jam3a/jam3b
* l1cama/116678957 [L1CAM] --- l1cama/116678957 [L1CAM]
* l1cama/116678957 [L1CAM] -> kdr; fgfr1a/116687052 [FGFR1]; the complex of nrp1a/116699084 [NRP1] + plxna4; ezra/ezrb
* cntn1b/cntn2/116694089 [CNTN1] --- l1cama/116678957 [L1CAM]
* gldn --- nfascb
* nfascb -> ezra/ezrb
* slit1a/slit2 --- robo1 group (robo1, robo2, 116700370 [ROBO1], 116689109 [ROBO2], 116700560 [ROBO2])
* robo1 group -> srgap3 group (srgap3, srgap2, arhgap4b, srgap1a, 116672945 [SRGAP], 116673004 [SRGAP], 116687285 [SRGAP]); abl1
* robo1 group -| akt1 group (akt1, akt2, akt3a, 116673142 [AKT])
* abl1 -| ctnnb1/116701310 [CTNNB1] (phosphorylation)
* ctnnb1/116701310 [CTNNB1] --- cdh2/116695487 [CDH2]
* srgap3 group -| cdc42 group; rhoca group
* akt1 group -| gsk3ba (phosphorylation)
* gsk3ba -| ctnnb1/116701310 [CTNNB1] (phosphorylation)
* robo3 -> robo1 group
* itgb2 --- jam3a/jam3b
* itga5/itgb3a/116670728 [ITGB3] --- jam3a/jam3b
* igsf5b/igsf5a --- igsf5b/igsf5a
* igsf5b/igsf5a -> magi1b/116693150 [AIP3]
* magi1b/116693150 [AIP3] -> rap1aa/116688344 [RAP1A]
* the complex of cntnap1 + cntn1b/116694089 [CNTN1] --- nfascb
* slit2 --- robo2/116689109 [ROBO2]/116700560 [ROBO2]
* robo2/116689109 [ROBO2]/116700560 [ROBO2] -| nck1b
* robo2/116689109 [ROBO2]/116700560 [ROBO2] -> srgap3 group
* srgap3 group -| the complex of myh10 group (myh10, myh11a, myh9, myh9a, 116702948 [MYH9s], 116703510 [MYH9s]) + myl12.1 group (myl12.1, myl12.2, myl9b, myl6, zgc:153867)
* nck1b -> the complex of waslb/wasla/si:dkey-197j19.6 + pak4 group (pak4, pak6, pak1, pak2b, pak5, 116670013 [PAK2], 116700229 [PAK3])
* the complex of waslb/wasla/si:dkey-197j19.6 + pak4 group -> actb1/actb2/116689954 [ACTB_G1]
* nphs1 -> nck1b
* esamb/esama --- esamb/esama
* esamb/esama -> magi1b/116693150 [AIP3]
* rapgef6 -> rap1aa/116688344 [RAP1A]
* cntn1b/116694089 [CNTN1] --- cntn1b/116694089 [CNTN1]
* cntn1b/116694089 [CNTN1] -> epb41l1 group (epb41l1, epb41l3b, epb41l2, si:dkey-178k16.1); fynb/116669655 [FYN]/116679832 [FYN]
* epb41l1 group --- sptan1/sptbn2
* nfascb --- cntn1b/116694089 [CNTN1]
* l1cama/116678957 [L1CAM] --- cntn1b/116694089 [CNTN1]
* ptprz1b/ptprz1a --- cntn1b/116694089 [CNTN1]
* cntn2 --- cntn2
* cntn2 -> epb41l1 group; kcna1a/kcna4; lyn
* cntnap1 -> cntn1b/116694089 [CNTN1]
* slit2 --- the complex of robo1/116700370 [ROBO1] + robo4
* the complex of robo1/116700370 [ROBO1] + robo4 -> cdc42 group; pxnb; git1
* git1 -| arf6b/arf6a
* arf6b/arf6a -> rac1/rac1b
* pxnb -| arf6b/arf6a
* cdc42 group -> baiap2b/baiap2a/zgc:158689
* baiap2b/baiap2a/zgc:158689 -> actb1/actb2/116689954 [ACTB_G1] (indirect effect)
* ptprd group (ptprd, ptprdb, ptprfa, ptprfb, ptprsa, ptprsb) --- ptprd group
* ptprd group -> ppfia2 group (ppfia2, ppfia1, ppfia4, ppfia3, 116671247 [PPFIA]); the complex of caskin1 group (caskin1, 116671030 [CASKIN], 116702579 [CASKIN], 116705423 [CASKIN], 116705622 [CASKIN]) + caska/116674155 [CASK]; triob/trio
* ppfia2 group -> erc1/116672840 [ERC1]; rims1b/rims1a; git1; grip2b/116693152 [GRIP]
* triob/trio -> rhoca group; rac1/rac1b
* lrfn5a/lrfn5b --- ptprd group
* lrrc4bb/lrrc4ba --- ptprd group
* lrrc4cb/lrrc4ca --- ptprfa/ptprfb
* ncam2a group (ncam2a, ncam1b, ncam3, ncam1a) --- cntn2
* l1cama/116678957 [L1CAM] --- cntn2
* appa/appb --- cntn2
* ptprz1b/ptprz1a --- cntn2
* cntnap2a/cntnap2b -> cntn2
* nphs1 --- nphs1; kirrel3b/kirrel2/kirrel1b
* kirrel3b/kirrel2/kirrel1b -> cd2ap; tjp1a/tjp1b; nck1b/nck2a; the complex of pard3ab/116672026 [PARD3] + pard6b/pard6a/pard6gb + prkci; caska/116674155 [CASK]
* nck1b/nck2a -> waslb/wasla/si:dkey-197j19.6 (indirect effect)
* waslb/wasla/si:dkey-197j19.6 -> arpc5b group (arpc5b, arpc4, arpc3, arpc1b, arpc1a, actr2, arpc2, 116699669 [ARPC5], 116687761 [ARPC4], zgc:86896, 116673892 [ACTR3], 116697845 [ACTR3], zgc:101810) (indirect effect)
* arpc5b group -> actb1/actb2/116689954 [ACTB_G1]
* tjp1a/tjp1b -> magi1b/116693150 [AIP3] (indirect effect)
* magi1b/116693150 [AIP3] -> actb1/actb2/116689954 [ACTB_G1]
* cd2ap -> nphs2 (indirect effect)
* nphs2 -> trpc6b/trpc6a; actb1/actb2/116689954 [ACTB_G1]
* nphs1 -> cd2ap; tjp1a/tjp1b; nck1b/nck2a; the complex of pard3ab/116672026 [PARD3] + pard6b/pard6a/pard6gb + prkci
* kirrel3b/kirrel2/kirrel1b --- nphs1; kirrel3b/kirrel2/kirrel1b
* ntrk3b/ntrk3a --- ptprsa/ptprsb
* ptprsa/ptprsb -> ctnnb1/116701310 [CTNNB1] (dephosphorylation)
* ctnnb1/116701310 [CTNNB1] --- 116676313 [CDH1]/116696602 [CDH1]
* slitrk1 group (slitrk1, slitrk5, slitrk5b, slitrk6) --- ptprsa/ptprsb
* il1rapl2 group (il1rapl2, il1rapl1a, 116674158 [IL1RAPL], 116685929 [IL1RAPL]) --- ptprd/ptprdb
* ptprd/ptprdb -> mtss1la/116689034 [MTSS1]/116690844 [MTSS1]
* nlgn2a group (nlgn2a, nlgn4xa, nlgn1, nlgn2b, nlgn3b, 116696624 [NLGN], 116697680 [NLGN]) --- ptprd/ptprdb
* mpz --- mpz
* mpz -> pmp22b/pmp22a; mbpb/mbpa
* rhoaa group (rhoca, rhoaa, rhoab, rac1, rac1b, 116687703 [RHOA], 116692455 [RHOA]) -> ptk2aa/116691433 [PTK2]; bcar1; pxnb; mylk4b group (mylk4b, mylk4a, mylk5, 116671707 [MYLK]) (indirect effect)
* rhoaa group -> msna group (msna, ezra, ezrb, 116676055 [MSN], 116696794 [MSN], 116673792 [RDX], 116697888 [RDX]); actn1/actn4
* actn1/actn4 --- actb1/actb2/116689954 [ACTB_G1]
* msna group --- actb1/actb2/116689954 [ACTB_G1]
* prkcaa group (prkcaa, prkcab, prkcb, prkcg, 116705456 [PRKCB]) -> mapk11 group (mapk11, mapk14b, mapk14a, mapk13, mapk12a, 116673224 [P38], zgc:171775); mapk9 group (mapk9, mapk10, mapk8a, 116671539 [JNK]); mapk1/mapk3 (indirect effect)
* slitrk1/slitrk3a/116670293 [SLITRK3] --- ptprd/ptprdb
* nectin3a group (nectin3a, nectin3b, nectin1b, nectin1a, nectin4b, si:ch211-214p13.3, 116707058 [NECTIN4], 116707440 [NECTIN4]) --- nectin1b/nectin1a/si:ch211-214p13.3
* nectin1b/nectin1a/si:ch211-214p13.3 -> afdnb/afdna
* afdnb/afdna -> lmo7a/116694456 [LMO7]; ssx2ip/ssx2ipa/si:ch211-286b5.4; actn1/actn4; sorbs1; 116671183 [VCL]/116705377 [VCL]; cdc42 group
* ssx2ip/ssx2ipa/si:ch211-286b5.4 -> actb1/actb2/116689954 [ACTB_G1]
* lmo7a/116694456 [LMO7] -> actb1/actb2/116689954 [ACTB_G1]
* actn1/actn4 -> actb1/actb2/116689954 [ACTB_G1]
* cdc42 group -> iqgap1 (indirect effect)
* rap1aa/116688344 [RAP1A] -> iqgap1 (indirect effect)
* sorbs1 -> actb1/actb2/116689954 [ACTB_G1]
* 116671183 [VCL]/116705377 [VCL] -> actb1/actb2/116689954 [ACTB_G1]
* nectin3a/nectin3b/nectin2 --- nectin2
* nectin2 -> afdnb/afdna
* GD1b/D-Galactosyl-N-acetyl-D-galactosaminyl-(N-acetylneuraminyl)-D-galactosyl-D-glucosylceramide/N-Acetylneuraminyl-D-galactosyl-N-acetyl-D-galactosaminyl-(N-acetylneuraminyl)-D-galactosyl-D-glucosylceramide --- mag/116691035 [MAG]
* mag/116691035 [MAG] -> tuba5 group (tuba5, tuba8l3, tubb1, tubb5, tubb4bl, tubb4b, 116671435 [TUBA], 116671438 [TUBA], 116673929 [TUBA], 116674218 [TUBA], 116674221 [TUBA], 116689941 [TUBA], 116691965 [TUBA], 116693285 [TUBA], 116693286 [TUBA], 116693287 [TUBA], 116697695 [TUBA], 116670648 [TUBB], 116689501 [TUBB], 116691558 [TUBB], 116699168 [TUBB]); dynll2a/dynll1/dynll2b
* cd226 --- nectin2
* nectin3b group (nectin3a, nectin3b, nectin1b, nectin1a, nectin2, nectin4b, si:ch211-214p13.3, 116707058 [NECTIN4], 116707440 [NECTIN4]) --- nectin3a/nectin3b
* nectin3a/nectin3b -> afdnb/afdna
* nectin1b group (nectin1b, nectin1a, nectin4b, si:ch211-214p13.3, 116707058 [NECTIN4], 116707440 [NECTIN4]) --- nectin4b/116707058 [NECTIN4]/116707440 [NECTIN4]
* nectin4b/116707058 [NECTIN4]/116707440 [NECTIN4] -> afdnb/afdna
* cadm4 group (cadm4, cadm1b, cadm3, nectin1b, nectin1a, 116700210 [CADM1], si:ch211-214p13.3) --- cadm3
* cadm3 -> caska/116674155 [CASK]; mpp7a group (mpp7a, mpp7b, mpp3a, pals2a, pals2b, 116671286 [MPP3]); epb41l1 group
* mpp7a group -> actb1/actb2/116689954 [ACTB_G1] (indirect effect)
* caska/116674155 [CASK] -> actb1/actb2/116689954 [ACTB_G1] (indirect effect)
* epb41l1 group -> actb1/actb2/116689954 [ACTB_G1] (indirect effect)
* cadm1b group (cadm1b, nectin3a, nectin3b, cadm3, 116700210 [CADM1]) --- cadm1b/116700210 [CADM1]
* cadm1b/116700210 [CADM1] -> caska/116674155 [CASK]; mpp7a group; epb41l1 group
* si:cabz01074946.1 --- si:cabz01074946.1
* si:cabz01074946.1 -> sh2d1aa/116698777 [SH2D1A]; si:ch73-264p11.1; ptpn6/ptpn11b/ptpn11a; inpp5d; cskl/116693565 [CSK]
* sh2d1aa/116698777 [SH2D1A] -> lck group (fynb, lck, 116669655 [FYN], 116679832 [FYN])
* lck group -> prkcq; inpp5d (phosphorylation)
* inpp5d -> dok1b/116695529 [DOK1]/116689999 [DOK2] (indirect effect)
* dok1b/116695529 [DOK1]/116689999 [DOK2] -> rasa1a (indirect effect)
* si:ch73-264p11.1 -> fynb/116669655 [FYN]/116679832 [FYN]
* fynb/116669655 [FYN]/116679832 [FYN] -> plcg1 group (phosphorylation)
* plcg1 group -> Calcium cation (indirect effect)
* plcg1 group -> mapk1/mapk3 (indirect effect)
* crtam --- cadm1b/116700210 [CADM1]
* nectin2 --- cd226
* cd226 -> the complex of zmp:0000001082/itgb2 + fynb/116669655 [FYN]/116679832 [FYN]; grb2b
* grb2b -> lcp2b/lcp2a
* grb2b -> pik3r3b group (pik3r3b, pik3r2, pik3r1, pik3cb, pik3cd, 116689915 [PIK3R1_2_3], 116696146 [PIK3R1_2_3], 116699207 [PIK3R1_2_3], 116678381 [PIK3CA_B_D], 116695417 [PIK3CA_B_D], 116699195 [PIK3CA_B_D]) (indirect effect)
* pik3r3b group -> akt1 group (indirect effect)
* akt1 group -| foxo1a/116700615 [FOXO1] (phosphorylation)
* lcp2b/lcp2a -> vav3 group (vav3, vav2, vav1, 116698498 [VAV]) (indirect effect)
* vav3 group -> plcg1 group (indirect effect)
* grb2b -> inpp5d
* inpp5d -| map2k1 group (map2k1, map2k2a, 116699426 [MAP2K2], 116699428 [MAP2K2]); pik3r3b group; traf6 (indirect effect)
* 116685478 [CD86] --- si:dkey-1h24.6
* si:dkey-1h24.6 -> pik3r3b group; grb2b
* pik3r3b group -> pdpk1b (indirect effect)
* pdpk1b -> akt1 group (indirect effect)

## Genes
* 116671707: myosin light chain kinase, smooth muscle-like isoform X1 [K00907; EC 2.7.11.18]
* mylk4b (116695568): myosin light chain kinase family member 4 isoform X1 [K00907; EC 2.7.11.18]
* mylk4a (116699211): LOW QUALITY PROTEIN: myosin light chain kinase 2, skeletal/cardiac muscle-like [K00907; EC 2.7.11.18]
* mylk5 (116702937): myosin light chain kinase, smooth muscle-like isoform X1 [K00907; EC 2.7.11.18]
* pik3cb (116675754): phosphatidylinositol 4,5-bisphosphate 3-kinase catalytic subunit beta isoform [K00922; EC 2.7.1.153]
* 116678381: LOW QUALITY PROTEIN: phosphatidylinositol 4,5-bisphosphate 3-kinase catalytic subunit alpha isoform-like [K00922; EC 2.7.1.153]
* pik3cd (116692529): phosphatidylinositol 4,5-bisphosphate 3-kinase catalytic subunit delta isoform isoform X1 [K00922; EC 2.7.1.153]
* 116695417: phosphatidylinositol 4,5-bisphosphate 3-kinase catalytic subunit alpha isoform-like [K00922; EC 2.7.1.153]
* 116699195: phosphatidylinositol 4,5-bisphosphate 3-kinase catalytic subunit alpha isoform [K00922; EC 2.7.1.153]
* plcg1 (116692557): 1-phosphatidylinositol 4,5-bisphosphate phosphodiesterase gamma-1 isoform X1 [K01116; EC 3.1.4.11]
* 116695236: 1-phosphatidylinositol 4,5-bisphosphate phosphodiesterase gamma-1-like isoform X1 [K01116; EC 3.1.4.11]
* ctnnb1 (116691343): catenin beta-1 isoform X1 [K02105]
* 116701310: catenin beta 1 [K02105]
* 116689915: phosphatidylinositol 3-kinase regulatory subunit alpha-like isoform X1 [K02649]
* pik3r3b (116695430): phosphatidylinositol 3-kinase regulatory subunit gamma isoform X1 [K02649]
* 116696146: phosphatidylinositol 3-kinase regulatory subunit gamma-like isoform X1 [K02649]
* pik3r2 (116698567): phosphatidylinositol 3-kinase regulatory subunit gamma-like isoform X1 [K02649]
* 116699207: phosphatidylinositol 3-kinase regulatory subunit gamma-like [K02649]
* pik3r1 (116704085): phosphatidylinositol 3-kinase regulatory subunit alpha isoform X1 [K02649]
* prkcaa (116670566): protein kinase C alpha type [K02677; EC 2.7.11.13]
* prkcab (116702478): protein kinase C alpha type isoform X1 [K02677; EC 2.7.11.13]
* gsk3ba (116698290): glycogen synthase kinase-3 beta isoform X1 [K03083; EC 2.7.11.26]
* inpp5d (116695746): phosphatidylinositol 3,4,5-trisphosphate 5-phosphatase 1 isoform X1 [K03084; EC 3.1.3.86]
* traf6 (116689192): TNF receptor-associated factor 6 isoform X1 [K03175; EC 2.3.2.27]
* fga (116691422): fibrinogen alpha chain isoform X1 [K03903]
* fgb (116690933): LOW QUALITY PROTEIN: fibrinogen beta chain [K03904]
* fgg (116704026): fibrinogen gamma chain [K03905]
* 116672026: partitioning defective protein 3 [K04237]
* pard3ab (116699792): partitioning defective protein 3 [K04237]
* rasa1a (116689286): ras GTPase-activating protein 1 isoform X1 [K04352]
* 116688344: Ras-related protein Rap-1A [K04353]
* rap1aa (116692093): Ras-related protein Rap-1A [K04353]
* 116687052: fibroblast growth factor receptor 1-A-like [K04362; EC 2.7.10.1]
* fgfr1a (116690381): fibroblast growth factor receptor 1-A-like isoform X1 [K04362; EC 2.7.10.1]
* grb2b (116702397): growth factor receptor-bound protein 2 [K04364]
* map2k1 (116694773): dual specificity mitogen-activated protein kinase kinase 1 [K04368; EC 2.7.12.2]
* map2k2a (116695172): dual specificity mitogen-activated protein kinase kinase 2 [K04369; EC 2.7.12.2]
* 116699426: dual specificity mitogen-activated protein kinase kinase 2-like [K04369; EC 2.7.12.2]
* 116699428: dual specificity mitogen-activated protein kinase kinase 2-like [K04369; EC 2.7.12.2]
* mapk1 (116690322): mitogen-activated protein kinase 1 [K04371; EC 2.7.11.24]
* mapk3 (116703753): mitogen-activated protein kinase 1-like [K04371; EC 2.7.11.24]
* rac1 (116670942): ras-related C3 botulinum toxin substrate 1 [K04392]
* rac1b (116702491): ras-related C3 botulinum toxin substrate 1-like [K04392]
* cdc42 (116688288): cell division control protein 42 homolog isoform X1 [K04393]
* cdc42l (116691327): cell division control protein 42 homolog [K04393]
* 116692170: cell division control protein 42 homolog isoform X1 [K04393]
* 116701833: cell division control protein 42 homolog [K04393]
* pak1 (116685041): serine/threonine-protein kinase PAK 1 [K04409; EC 2.7.11.1]
* 116670013: serine/threonine-protein kinase PAK 2-like [K04410; EC 2.7.11.1]
* pak2b (116695614): serine/threonine-protein kinase PAK 2 [K04410; EC 2.7.11.1]
* 116671539: mitogen-activated protein kinase 8 [K04440; EC 2.7.11.24]
* mapk9 (116697416): mitogen-activated protein kinase 9-like [K04440; EC 2.7.11.24]
* mapk10 (116703876): mitogen-activated protein kinase 10 isoform X1 [K04440; EC 2.7.11.24]
* mapk8a (116705432): mitogen-activated protein kinase 8-like isoform X1 [K04440; EC 2.7.11.24]
* mapk11 (116673128): mitogen-activated protein kinase 11-like isoform X1 [K04441; EC 2.7.11.24]
* 116673224: mitogen-activated protein kinase 12-like isoform X1 [K04441; EC 2.7.11.24]
* mapk14b (116687835): mitogen-activated protein kinase 14A isoform X1 [K04441; EC 2.7.11.24]
* zgc:171775 (116691890): mitogen-activated protein kinase 14A-like [K04441; EC 2.7.11.24]
* mapk14a (116692206): mitogen-activated protein kinase 14A-like isoform X1 [K04441; EC 2.7.11.24]
* mapk13 (116693198): mitogen-activated protein kinase 13-like [K04441; EC 2.7.11.24]
* mapk12a (116693572): mitogen-activated protein kinase 12-like [K04441; EC 2.7.11.24]
* akt1 (116670120): RAC-alpha serine/threonine-protein kinase isoform X1 [K04456; EC 2.7.11.1]
* 116673142: RAC-beta serine/threonine-protein kinase-like [K04456; EC 2.7.11.1]
* akt2 (116673342): RAC-beta serine/threonine-protein kinase [K04456; EC 2.7.11.1]
* akt3a (116705099): RAC-gamma serine/threonine-protein kinase [K04456; EC 2.7.11.1]
* 116687703: rho-related GTP-binding protein RhoA-B [K04513]
* rhoca (116688259): rho-related GTP-binding protein RhoA-D isoform X1 [K04513]
* rhoaa (116691940): rho-related GTP-binding protein RhoA-C [K04513]
* rhoab (116692018): rho-related GTP-binding protein RhoA-B-like [K04513]
* 116692455: rho-related GTP-binding protein RhoA-C-like isoform X1 [K04513]
* appa (116673939): LOW QUALITY PROTEIN: amyloid-beta precursor protein [K04520]
* appb (116697735): amyloid-beta A4 protein-like isoform X1 [K04520]
* kcna1a (116694287): potassium voltage-gated channel subfamily A member 1-like [K04874]
* kcna4 (116687725): potassium voltage-gated channel Shaker-related subfamily A member 4 [K04877]
* kcnq2a (116692495): potassium voltage-gated channel KQT-like subfamily member 2 [K04927]
* kcnq3 (116699606): potassium voltage-gated channel KQT-like subfamily member 3 [K04928]
* trpc6b (116682665): transient receptor potential cation channel subfamily C member 6 [K04969]
* trpc6a (116700001): transient receptor potential cation channel subfamily C member 6 [K04969]
* kdr (116695590): vascular endothelial growth factor receptor 2 isoform X1 [K05098; EC 2.7.10.1]
* ntrk3b (116694048): LOW QUALITY PROTEIN: NT-3 growth factor receptor-like [K05101; EC 2.7.10.1]
* ntrk3a (116694555): NT-3 growth factor receptor-like isoform X1 [K05101; EC 2.7.10.1]
* 116674158: interleukin-1 receptor accessory protein-like 1 isoform X1 [K05170]
* il1rapl2 (116685928): X-linked interleukin-1 receptor accessory protein-like 2 isoform X1 [K05170]
* 116685929: X-linked interleukin-1 receptor accessory protein-like 2 [K05170]
* il1rapl1a (116698382): interleukin-1 receptor accessory protein-like 1-B [K05170]
* 116685478: uncharacterized protein LOC116685478 [K05413]
* baiap2b (116671011): brain-specific angiogenesis inhibitor 1-associated protein 2-like isoform X1 [K05627]
* zgc:158689 (116691511): brain-specific angiogenesis inhibitor 1-associated protein 2-like isoform X1 [K05627]
* baiap2a (116702356): brain-specific angiogenesis inhibitor 1-associated protein 2-like isoform X1 [K05627]
* magi1b (116688650): membrane-associated guanylate kinase, WW and PDZ domain-containing protein 1 isoform X1 [K05631]
* 116693150: atrophin-1 interacting protein 3 (BAI1-associated protein 1) [K05631]
* 116676313: cadherin 1, type 1, E-cadherin [K05689]
* 116696602: cadherin 1, type 1, E-cadherin [K05689]
* 116689954: actin, non-muscle 6.2 [K05692]
* actb1 (116701733): actin, cytoplasmic 2 [K05692]
* actb2 (116703193): actin, cytoplasmic 1 [K05692]
* ptprfa (116695494): receptor-type tyrosine-protein phosphatase F [K05695; EC 3.1.3.48]
* ptprfb (116699847): receptor-type tyrosine-protein phosphatase F isoform X1 [K05695; EC 3.1.3.48]
* ptpn6 (116691237): tyrosine-protein phosphatase non-receptor type 6 isoform X1 [K05697; EC 3.1.3.48]
* actn1 (116670542): alpha-actinin-1 [K05699]
* actn4 (116675778): alpha-actinin-4 isoform X1 [K05699]
* 116671183: vinculin isoform X1 [K05700]
* 116705377: vinculin-like isoform X1 [K05700]
* tjp1a (116675814): tight junction protein 1 [K05701]
* tjp1b (116693851): tight junction protein 1 [K05701]
* afdnb (116670334): afadin [K05702]
* afdna (116706300): LOW QUALITY PROTEIN: afadin [K05702]
* 116669655: tyrosine-protein kinase fyna [K05703; EC 2.7.10.2]
* 116679832: tyrosine-protein kinase fyna [K05703; EC 2.7.10.2]
* fynb (116705947): tyrosine-protein kinase Fyn isoform X1 [K05703; EC 2.7.10.2]
* 116687594: proto-oncogene tyrosine-protein kinase Src-like isoform X1 [K05704; EC 2.7.10.2]
* src (116692732): LOW QUALITY PROTEIN: proto-oncogene tyrosine-protein kinase Src-like [K05704; EC 2.7.10.2]
* zmp:0000001082 (116701381): integrin alpha-M-like isoform X1 [K05718]
* itgb1a (116672030): integrin beta-1 isoform X1 [K05719]
* 116698833: integrin beta-1-like isoform X1 [K05719]
* 116691433: LOW QUALITY PROTEIN: focal adhesion kinase 1-like [K05725; EC 2.7.10.2]
* ptk2aa (116701641): focal adhesion kinase 1-like isoform X1 [K05725; EC 2.7.10.2]
* bcar1 (116694598): LOW QUALITY PROTEIN: breast cancer anti-estrogen resistance protein 1 [K05726]
* 116693565: tyrosine-protein kinase CSK-like [K05728; EC 2.7.10.4]
* cskl (116694323): tyrosine-protein kinase CSK [K05728; EC 2.7.10.4]
* vav3 (116672078): guanine nucleotide exchange factor VAV3 isoform X1 [K05730]
* 116698498: guanine nucleotide exchange factor VAV [K05730]
* vav2 (116704092): guanine nucleotide exchange factor VAV2 isoform X1 [K05730]
* vav1 (116707274): proto-oncogene vav isoform X1 [K05730]
* 116700229: serine/threonine-protein kinase PAK 3-like isoform X1 [K05733; EC 2.7.11.1]
* pak4 (116686972): serine/threonine-protein kinase PAK 4 [K05734; EC 2.7.11.1]
* pak6 (116670002): serine/threonine-protein kinase PAK 6 [K05735; EC 2.7.11.1]
* pak5 (116706251): serine/threonine-protein kinase PAK 5 isoform X1 [K05736; EC 2.7.11.1]
* git1 (116683501): ARF GTPase-activating protein GIT1 isoform X1 [K05737]
* arpc5b (116694979): actin-related protein 2/3 complex subunit 5 [K05754]
* 116699669: actin-related protein 2/3 complex subunit 5-like [K05754]
* 116687761: actin-related protein 2/3 complex subunit 4 [K05755]
* arpc4 (116688418): actin-related protein 2/3 complex subunit 4-like [K05755]
* arpc3 (116704553): actin-related protein 2/3 complex subunit 3 [K05756]
* arpc1b (116695030): actin-related protein 2/3 complex subunit 1B-B-like [K05757]
* arpc1a (116695039): actin-related protein 2/3 complex subunit 1A [K05757]
* zgc:86896 (116702588): actin-related protein 2/3 complex subunit 1A-A-like [K05757]
* arpc2 (116674147): actin-related protein 2/3 complex subunit 2 [K05758]
* pxnb (116690346): flocculation protein FLO11-like isoform X1 [K05760]
* 116673792: LOW QUALITY PROTEIN: radixin-like [K05762]
* 116697888: radixin [K05762]
* 116676055: LOW QUALITY PROTEIN: moesin-like [K05763]
* 116696794: moesin-like isoform X1 [K05763]
* msna (116700176): moesin [K05763]
* lyn (116699179): tyrosine-protein kinase Lyn-like isoform X1 [K05854; EC 2.7.10.2]
* lck (116669616): tyrosine-protein kinase Lck [K05856; EC 2.7.10.2]
* 116693373: 1-phosphatidylinositol 4,5-bisphosphate phosphodiesterase gamma-2-like isoform X1 [K05859; EC 3.1.4.11]
* 116693374: 1-phosphatidylinositol 4,5-bisphosphate phosphodiesterase gamma-2-like isoform X1 [K05859; EC 3.1.4.11]
* prkci (116698707): protein kinase C iota type [K06069; EC 2.7.11.13]
* nectin1b (116673739): nectin-1 isoform X1 [K06081]
* si:ch211-214p13.3 (116698291): poliovirus receptor-related protein 1 [K06081]
* nectin1a (116700019): poliovirus receptor-related protein 1 [K06081]
* 116694456: LIM domain only protein 7-like isoform X1 [K06084]
* lmo7a (116698307): LIM domain only protein 7 isoform X1 [K06084]
* ssx2ip (116695979): afadin- and alpha-actinin-binding protein isoform X1 [K06085]
* ssx2ipa (116699807): synovial sarcoma, X breakpoint 2 interacting protein [K06085]
* si:ch211-286b5.4 (116703520): synovial sarcoma, X breakpoint 2 interacting protein [K06085]
* sorbs1 (116683564): sorbin and SH3 domain-containing protein 1-like isoform X1 [K06086]
* f11r.1 (116700636): junctional adhesion molecule 1 [K06089]
* pard6b (116692610): partitioning defective 6 homolog beta [K06093]
* pard6a (116694572): partitioning defective protein 6 [K06093]
* pard6gb (116701357): partitioning defective protein 6 [K06093]
* si:dkey-92j12.5 (116702427): multiple PDZ domain protein [K06095]
* mpdz (116706958): multiple PDZ domain protein isoform X1 [K06095]
* tjp2b (116689879): tight junction protein 2 [K06098]
* tjp2a (116703858): tight junction protein 2 [K06098]
* 116674155: peripheral plasma membrane protein CASK isoform X1 [K06103; EC 2.7.11.1]
* caska (116697858): LOW QUALITY PROTEIN: peripheral plasma membrane protein CASK [K06103; EC 2.7.11.1]
* sptan1 (116704130): spectrin alpha chain, non-erythrocytic 1 isoform X1 [K06114]
* sptbn5 (116669763): spectrin beta, non-erythrocytic 1/4/5 [K06115]
* sptbn1 (116675803): spectrin beta, non-erythrocytic 1/4/5 [K06115]
* sptbn4b (116687003): spectrin beta, non-erythrocytic 1/4/5 [K06115]
* sptbn4a (116700141): spectrin beta, non-erythrocytic 1/4/5 [K06115]
* pdpk1b (116671370): 3-phosphoinositide-dependent protein kinase 1 [K06276; EC 2.7.11.1]
* cd2 (116673762): T-cell surface antigen CD2-like isoform X1 [K06449]
* 116694104: uncharacterized protein LOC116694104 [K06449]
* 116671445: integrin alpha-X-like isoform X1 [K06461]
* itgb2 (116683359): integrin beta-2-like [K06464]
* si:dkey-1h24.6 (116674204): CD28 antigen [K06470]
* itga4 (116697981): integrin alpha-4 [K06483]
* itga5 (116687553): integrin alpha-5 [K06484]
* itga5 (116693125): LOW QUALITY PROTEIN: integrin alpha-5-like [K06484]
* ncam2a (116674186): LOW QUALITY PROTEIN: neural cell adhesion molecule 2 [K06491]
* ncam1b (116687114): neural cell adhesion molecule 1 isoform X1 [K06491]
* ncam3 (116690944): neural cell adhesion molecule 1-like isoform X1 [K06491]
* ncam1a (116700196): neural cell adhesion molecule 1-like isoform X1 [K06491]
* 116670728: integrin beta-3-like [K06493]
* itgb3a (116702297): integrin beta-3-like [K06493]
* si:cabz01074946.1 (116669361): CD84 antigen [K06511]
* nectin2 (116691244): nectin-2 isoform X1 [K06531]
* 116678957: L1 cell adhesion molecule [K06550]
* l1cama (116692542): L1 cell adhesion molecule [K06550]
* cd226 (116671880): CD226 antigen [K06567]
* nectin3a (116671389): poliovirus receptor-related protein 3 [K06592]
* nectin3b (116700724): poliovirus receptor-related protein 3 [K06592]
* nectin4b (116699402): poliovirus receptor-related 4 [K06593]
* 116707058: poliovirus receptor-related 4 [K06593]
* 116707440: poliovirus receptor-related 4 [K06593]
* abl1 (116704534): tyrosine-protein kinase ABL1 isoform X1 [K06619; EC 2.7.10.2]
* nrp1a (116672028): neuropilin 1 [K06724]
* 116699084: neuropilin 1 [K06724]
* jam2a (116673942): junctional adhesion molecule B isoform X1 [K06735]
* jam2b (116697785): junctional adhesion molecule 2 [K06735]
* 116695487: cadherin 2, type 1, N-cadherin [K06736]
* cdh2 (116699165): cadherin 2, type 1, N-cadherin [K06736]
* robo1 (116671148): roundabout, axon guidance receptor 1 [K06753]
* 116700370: roundabout, axon guidance receptor 1 [K06753]
* robo2 (116671165): roundabout homolog 2 isoform X1 [K06754]
* 116689109: uncharacterized protein LOC116689109 [K06754]
* 116700560: roundabout homolog 2-like isoform X1 [K06754]
* robo3 (116700398): roundabout, axon guidance receptor 3 [K06755]
* nfascb (116692138): neurofascin-like isoform X1 [K06757]
* cntn1b (116673187): contactin-1 [K06759]
* 116694089: contactin-1a-like isoform X1 [K06759]
* cntn2 (116687634): contactin-2 [K06760]
* dcc (116704585): deleted in colorectal carcinoma [K06765]
* mpz (116699714): myelin protein zero [K06770]
* mag (116690439): myelin associated glycoprotein [K06771]
* 116691035: myelin associated glycoprotein [K06771]
* ptprd (116669415): receptor-type tyrosine-protein phosphatase delta isoform X1 [K06777; EC 3.1.3.48]
* ptprdb (116707376): receptor-type tyrosine-protein phosphatase S-like isoform X19 [K06777; EC 3.1.3.48]
* ptprsa (116696002): receptor-type tyrosine-protein phosphatase S-like isoform X1 [K06778; EC 3.1.3.48]
* ptprsb (116698505): receptor-type tyrosine-protein phosphatase S-like isoform X1 [K06778; EC 3.1.3.48]
* cadm3 (116698688): cell adhesion molecule 3 [K06780]
* cadm1b (116681941): cell adhesion molecule 1-like [K06781]
* 116700210: LOW QUALITY PROTEIN: cell adhesion molecule 1-like [K06781]
* cadm4 (116691680): cell adhesion molecule 4 [K06783]
* robo4 (116700538): roundabout, axon guidance receptor 4 [K06784]
* jam3a (116684696): junctional adhesion molecule C [K06785]
* jam3b (116700157): junctional adhesion molecule 3 [K06785]
* igsf5b (116683879): junctional adhesion molecule 4 [K06786]
* igsf5a (116701065): immunoglobulin superfamily member 5 isoform X1 [K06786]
* esamb (116681926): endothelial cell adhesion molecule [K06787]
* esama (116701003): endothelial cell adhesion molecule [K06787]
* nrp2a (116673954): neuropilin-2 isoform X1 [K06819]
* 116698005: neuropilin-2-like isoform X1 [K06819]
* plxna4 (116672999): plexin-A4 [K06820]
* slit1a (116704846): slit 1 [K06838]
* slit2 (116700511): slit 2 [K06839]
* ntn1b (116702378): netrin-1-like [K06843]
* foxo1a (116672344): forkhead box protein O1-A-like [K07201]
* 116700615: forkhead box protein O1-A-like [K07201]
* ptpn11b (116692598): tyrosine-protein phosphatase non-receptor type 11-like isoform X1 [K07293; EC 3.1.3.48]
* ptpn11a (116703998): tyrosine-protein phosphatase non-receptor type 11 isoform X1 [K07293; EC 3.1.3.48]
* lcp2b (116696947): lymphocyte cytosolic protein 2 [K07361]
* lcp2a (116700459): lymphocyte cytosolic protein 2 [K07361]
* nck1b (116672014): cytoplasmic protein NCK1 isoform X1 [K07365]
* 116671435: tubulin alpha-1B chain-like isoform X1 [K07374]
* 116671438: tubulin alpha-1B chain-like [K07374]
* 116673929: tubulin alpha-1C chain-like [K07374]
* 116674218: tubulin alpha chain-like [K07374]
* 116674221: tubulin alpha-1A chain-like [K07374]
* 116689941: tubulin alpha-1C chain-like isoform X1 [K07374]
* 116691965: tubulin alpha chain [K07374]
* tuba5 (116692072): tubulin alpha-8 chain-like isoform X1 [K07374]
* 116693285: tubulin alpha-1B chain isoform X1 [K07374]
* 116693286: tubulin alpha chain-like [K07374]
* 116693287: tubulin alpha-1B chain-like isoform X1 [K07374]
* tuba8l3 (116697694): tubulin alpha chain [K07374]
* 116697695: tubulin alpha chain-like [K07374]
* 116670648: tubulin beta-4B chain isoform X1 [K07375]
* tubb1 (116688613): tubulin beta chain-like [K07375]
* 116689501: tubulin beta chain [K07375]
* tubb5 (116691258): tubulin beta chain [K07375]
* 116691558: tubulin beta-1 chain [K07375]
* 116699168: tubulin beta-2A chain isoform X1 [K07375]
* tubb4bl (116703675): tubulin beta-4B chain-like [K07375]
* tubb4b (116703938): tubulin beta-4B chain [K07375]
* nlgn2a (116669383): neuroligin-2-like isoform X1 [K07378]
* nlgn4xa (116674018): neuroligin-4, X-linked [K07378]
* nlgn1 (116695275): neuroligin-1-like isoform X1 [K07378]
* 116696624: neuroligin-3-like isoform X1 [K07378]
* 116697680: neuroligin-4, X-linked-like [K07378]
* nlgn2b (116699983): neuroligin-2-like isoform X1 [K07378]
* nlgn3b (116700608): neuroligin-3-like isoform X1 [K07378]
* cntnap1 (116702480): contactin-associated protein 1 [K07379]
* cntnap2a (116671972): contactin-associated protein-like 2 isoform X1 [K07380]
* cntnap2b (116699671): LOW QUALITY PROTEIN: contactin-associated protein-like 2 [K07380]
* lrrc4cb (116690503): leucine-rich repeat-containing protein 4C-like [K07523]
* lrrc4ca (116694301): leucine-rich repeat-containing protein 4C-like [K07523]
* 116672945: LOW QUALITY PROTEIN: SLIT-ROBO Rho GTPase-activating protein 1-like [K07526]
* 116673004: SLIT-ROBO Rho GTPase-activating protein 1-like isoform X1 [K07526]
* 116687285: SLIT-ROBO Rho GTPase-activating protein 3-like isoform X1 [K07526]
* srgap3 (116687857): SLIT-ROBO Rho GTPase-activating protein 3 isoform X1 [K07526]
* srgap2 (116688333): SLIT-ROBO Rho GTPase-activating protein 2 isoform X1 [K07526]
* arhgap4b (116691880): SLIT-ROBO Rho GTPase-activating protein 3-like isoform X1 [K07526]
* srgap1a (116694816): SLIT-ROBO Rho GTPase-activating protein 1-like isoform X1 [K07526]
* arf6b (116669894): ADP-ribosylation factor 6 [K07941]
* arf6a (116705812): ADP-ribosylation factor 6-like [K07941]
* si:ch73-264p11.1 (116672633): SH2 domain-containing protein 1B-like [K07989]
* sh2d1aa (116696801): SH2 domain-containing protein 1A-like [K07990]
* 116698777: SH2 domain-containing protein 1A-like isoform X1 [K07990]
* ezra (116686097): ezrin-like [K08007]
* ezrb (116706084): ezrin [K08007]
* rapgef2b (116696435): rap guanine nucleotide exchange factor 2 isoform X1 [K08018]
* rapgef6 (116699986): Rap guanine nucleotide exchange factor 6 [K08020]
* ptprz1b (116673435): LOW QUALITY PROTEIN: receptor-type tyrosine-protein phosphatase zeta-like [K08114; EC 3.1.3.48]
* ptprz1a (116693705): receptor-type tyrosine-protein phosphatase zeta isoform X1 [K08114; EC 3.1.3.48]
* triob (116690574): triple functional domain protein-like isoform X1 [K08810; EC 2.7.11.1]
* trio (116701409): triple functional domain protein isoform X1 [K08810; EC 2.7.11.1]
* myh10 (116670305): myosin-10-like isoform X1 [K10352]
* myh11a (116695388): myosin-11-like isoform X1 [K10352]
* myh9 (116702842): myosin-9 [K10352]
* 116702948: myosin-11-like isoform X1 [K10352]
* 116703510: myosin-10 isoform X1 [K10352]
* myh9a (116705541): myosin-9-like isoform X1 [K10352]
* dynll2a (116679321): dynein light chain 2, cytoplasmic [K10418]
* dynll1 (116689750): dynein light chain 2, cytoplasmic-like [K10418]
* dynll2b (116700048): dynein light chain 2, cytoplasmic-like [K10418]
* myl6 (116688423): myosin light polypeptide 6 [K12751]
* zgc:153867 (116692551): myosin light polypeptide 6 isoform X1 [K12751]
* myl9b (116688064): myosin regulatory light polypeptide 9 [K12755]
* myl12.1 (116672459): myosin regulatory light polypeptide 9 [K12757]
* myl12.2 (116698538): myosin regulatory light chain 2, smooth muscle minor isoform-like [K12757]
* cd2ap (116686397): CD2-associated protein isoform X1 [K13738]
* 116695529: docking protein 1-like [K14752]
* dok1b (116707323): uncharacterized protein LOC116707323 isoform X1 [K14752]
* rims1b (116696033): regulating synaptic membrane exocytosis protein 1-like isoform X1 [K15291]
* rims1a (116697128): regulating synaptic membrane exocytosis protein 1-like isoform X1 [K15291]
* 116672840: ELKS/Rab6-interacting/CAST family member 1-like isoform X1 [K16072]
* erc1 (116694357): ELKS/Rab6-interacting/CAST family member 1 isoform X1 [K16072]
* lrfn5a (116670188): leucine-rich repeat and fibronectin type-III domain-containing protein 5 [K16358]
* lrfn5b (116706766): leucine-rich repeat and fibronectin type-III domain-containing protein 5-like isoform X1 [K16358]
* lrrc4bb (116671377): netrin-G3 ligand [K16360]
* lrrc4ba (116703041): netrin-G3 ligand [K16360]
* crtam (116700139): cytotoxic and regulatory T-cell molecule [K16361]
* gldn (116690950): gliomedin [K16364]
* iqgap1 (116686679): ras GTPase-activating-like protein IQGAP1 [K16848]
* actr2 (116705039): actin-related protein 2 [K17260]
* zgc:101810 (116707305): actin-related protein 2-like [K17260]
* mbpb (116691125): myelin basic protein isoform X1 [K17269]
* mbpa (116701959): myelin basic protein-like isoform X1 [K17269]
* prkcq (116673385): protein kinase C theta type isoform X1 [K18052; EC 2.7.11.13]
* nphs2 (116695729): podocin-like isoform X1 [K18268]
* 116673892: actin-related protein 3 [K18584]
* 116697845: actin-related protein 3-like [K18584]
* pmp22b (116671198): peripheral myelin protein 22 [K19289]
* pmp22a (116703303): peripheral myelin protein 22 [K19289]
* prkcb (116703070): protein kinase C beta type isoform X1 [K19662; EC 2.7.11.13]
* 116705456: protein kinase C beta type isoform X1 [K19662; EC 2.7.11.13]
* prkcg (116691362): protein kinase C alpha type-like isoform X1 [K19663; EC 2.7.11.13]
* nck2a (116697767): cytoplasmic protein NCK2 [K19862]
* 116689034: protein MTSS 2-like isoform X1 [K20128]
* 116690844: protein MTSS 1-like isoform X1 [K20128]
* mtss1la (116694230): protein MTSS 2-like isoform X1 [K20128]
* 116689999: LOW QUALITY PROTEIN: docking protein 2-like [K20234]
* grip2b (116688692): glutamate receptor-interacting protein 2 isoform X1 [K20251]
* 116693152: glutamate receptor-interacting protein 2-like isoform X1 [K20251]
* 116671030: caskin-2-like isoform X1 [K21952]
* 116702579: caskin-2-like [K21952]
* caskin1 (116703357): LOW QUALITY PROTEIN: caskin-1 [K21952]
* 116705423: caskin-1-like isoform X1 [K21952]
* 116705622: caskin-2-like isoform X1 [K21952]
* waslb (116672982): neural Wiskott-Aldrich syndrome protein-like isoform X1 [K23612]
* si:dkey-197j19.6 (116688401): neural Wiskott-Aldrich syndrome protein-like [K23612]
* wasla (116693736): neural Wiskott-Aldrich syndrome protein-like isoform X1 [K23612]
* sptbn2 (116699993): spectrin beta, non-erythrocytic 2 [K23932]
* epb41l1 (116688312): band 4.1-like protein 1 isoform X1 [K23961]
* si:dkey-178k16.1 (116692471): band 4.1-like protein 1 isoform X1 [K23961]
* epb41l3b (116699817): band 4.1-like protein 3 isoform X1 [K23961]
* epb41l2 (116706716): band 4.1-like protein 2 isoform X1 [K23961]
* 116671286: MAGUK p55 subfamily member 3-like isoform X1 [K24049]
* mpp7a (116672598): MAGUK p55 subfamily member 7 [K24049]
* mpp7b (116698922): MAGUK p55 subfamily member 7-like isoform X1 [K24049]
* mpp3a (116702867): MAGUK p55 subfamily member 3 isoform X1 [K24049]
* nphs1 (116691004): nephrin [K24496]
* slitrk1 (116674111): SLIT and NTRK-like protein 1 [K25832]
* 116670293: SLIT and NTRK-like protein 3 [K25834]
* slitrk3a (116683304): SLIT and NTRK-like protein 3 [K25834]
* slitrk5 (116674120): SLIT and NTRK-like protein 5 [K25836]
* slitrk5b (116698236): SLIT and NTRK-like protein 5 [K25836]
* slitrk6 (116674114): SLIT and NTRK-like protein 6 [K25837]
* kirrel3b (116681567): kin of IRRE-like protein 3 isoform X1 [K25874]
* kirrel2 (116691011): kin of IRRE-like protein 2 isoform X1 [K25874]
* kirrel1b (116699134): kin of IRRE-like protein 1 isoform X1 [K25874]
* 116671247: liprin-alpha-3-like isoform X1 [K26226]
* ppfia2 (116673282): liprin-alpha-2 isoform X1 [K26226]
* ppfia1 (116685809): liprin-alpha-1 isoform X1 [K26226]
* ppfia4 (116688328): LOW QUALITY PROTEIN: liprin-alpha-4-like [K26226]
* ppfia3 (116702912): liprin-alpha-3-like isoform X1 [K26226]
* pals2a (116691792): MAGUK p55 subfamily member 6-like isoform X1 [K28619]
* pals2b (116702187): MAGUK p55 subfamily member 6-like isoform X1 [K28619]
